A KEGG organism pathway
Organism: Spiroplasma clarkii (Prokaryotes > Bacteria > Mycoplasmatota > Spiroplasma)
Genes are placed on KEGG's reference pathway by orthology. The organism may not use every step.

[Reactions]
5,10-Methylenetetrahydrofolate <=> 5,10-Methenyltetrahydrofolate. 5,10-Methylenetetrahydrofolate + NADP+ <=> 5,10-Methenyltetrahydrofolate + NADPH (R01220, EC 1.5.1.5). Catalysed by methylenetetrahydrofolate dehydrogenase (NADP+) / methenyltetrahydrofolate cyclohydrolase: folD (SCLARK_001707).
5,10-Methenyltetrahydrofolate <=> 10-Formyltetrahydrofolate. 5,10-Methenyltetrahydrofolate + H2O <=> 10-Formyltetrahydrofolate + H+ (R01655, EC 3.5.4.9). Catalysed by methylenetetrahydrofolate dehydrogenase (NADP+) / methenyltetrahydrofolate cyclohydrolase: folD.
Dihydrofolate <=> Tetrahydrofolate. Tetrahydrofolate + NAD+ <=> Dihydrofolate + NADH + H+ (R00936, EC 1.5.1.3). Catalysed by dihydrofolate reductase: dfrA (SCLARK_00801).
Dihydrofolate <=> Tetrahydrofolate. Tetrahydrofolate + NADP+ <=> Dihydrofolate + NADPH + H+ (R00939, EC 1.5.1.3). Catalysed by dihydrofolate reductase: dfrA.
Folate => Tetrahydrofolate. Tetrahydrofolate + 2 NAD+ <=> Folate + 2 NADH + 2 H+ (R00937, EC 1.5.1.3). Catalysed by dihydrofolate reductase: dfrA.
Folate => Tetrahydrofolate. Tetrahydrofolate + 2 NADP+ <=> Folate + 2 NADPH + 2 H+ (R00940, EC 1.5.1.3). Catalysed by dihydrofolate reductase: dfrA.
Folate <=> Dihydrofolate. Dihydrofolate + NAD+ <=> Folate + NADH + H+ (R02235, EC 1.5.1.3). Catalysed by dihydrofolate reductase: dfrA.
Folate <=> Dihydrofolate. Dihydrofolate + NADP+ <=> Folate + NADPH + H+ (R02236, EC 1.5.1.3). Catalysed by dihydrofolate reductase: dfrA.

[Other genes on the map]
pdhD (SCLARK_00330): pyruvate dehydrogenase E3 component [K00382; EC 1.8.1.4]

The pathway described above: One carbon pool by folate - Spiroplasma clarkii
KEGG pathway scla00670
Class: Metabolism > Metabolism of cofactors and vitamins
